A KEGG organism pathway
Organism: Corynebacterium macginleyi (Prokaryotes > Bacteria > Actinomycetota > Corynebacterium)
Genes are placed on KEGG's reference pathway by orthology. The organism may not use every step.

## Reaction sequence 1
1. D-Fructose 6-phosphate => D-Glucosamine 6-phosphate. L-Glutamine + D-Fructose 6-phosphate <=> L-Glutamate + D-Glucosamine 6-phosphate (R00768, EC 2.6.1.16). Catalysed by glutamine---fructose-6-phosphate transaminase (isomerizing): glmS (GWO64_002470).
2. D-Glucosamine 6-phosphate <=> alpha-D-Glucosamine 1-phosphate. alpha-D-Glucosamine 1-phosphate <=> D-Glucosamine 6-phosphate (R02060, EC 5.4.2.10). Catalysed by phosphoglucosamine mutase: GWO64_002425.
3. alpha-D-Glucosamine 1-phosphate => N-Acetyl-alpha-D-glucosamine 1-phosphate. Acetyl-CoA + alpha-D-Glucosamine 1-phosphate <=> CoA + N-Acetyl-alpha-D-glucosamine 1-phosphate (R05332, EC 2.3.1.157). Catalysed by bifunctional UDP-N-acetylglucosamine pyrophosphorylase / glucosamine-1-phosphate N-acetyltransferase: glmU (GWO64_008085).
4. N-Acetyl-alpha-D-glucosamine 1-phosphate => UDP-N-acetyl-alpha-D-glucosamine. UTP + N-Acetyl-alpha-D-glucosamine 1-phosphate <=> Diphosphate + UDP-N-acetyl-alpha-D-glucosamine (R00416, EC 2.7.7.23). Catalysed by bifunctional UDP-N-acetylglucosamine pyrophosphorylase / glucosamine-1-phosphate N-acetyltransferase: glmU.
5. UDP-N-acetyl-alpha-D-glucosamine => UDP-N-acetyl-3-(1-carboxyvinyl)-D-glucosamine. Phosphoenolpyruvate + UDP-N-acetyl-alpha-D-glucosamine <=> UDP-N-acetyl-3-(1-carboxyvinyl)-D-glucosamine + Orthophosphate (R00660, EC 2.5.1.7). Catalysed by UDP-N-acetylglucosamine 1-carboxyvinyltransferase: murA (GWO64_009960).
6. UDP-N-acetyl-3-(1-carboxyvinyl)-D-glucosamine => UDP-N-acetylmuramate. UDP-N-acetylmuramate + NAD+ <=> UDP-N-acetyl-3-(1-carboxyvinyl)-D-glucosamine + NADH + H+ (R03191, EC 1.3.1.98). Catalysed by UDP-N-acetylmuramate dehydrogenase: GWO64_001420. Alternatively: UDP-N-acetylmuramate + NADP+ <=> UDP-N-acetyl-3-(1-carboxyvinyl)-D-glucosamine + NADPH + H+ (R03192, EC 1.3.1.98). Catalysed by UDP-N-acetylmuramate dehydrogenase: GWO64_001420.

## Reaction sequence 2
1. D-Fructose 6-phosphate <=> D-Mannose 6-phosphate. D-Mannose 6-phosphate <=> D-Fructose 6-phosphate (R00772, EC 5.3.1.8). Catalysed by mannose-6-phosphate isomerase: manA (GWO64_009055).
2. D-Mannose 6-phosphate <=> D-Mannose 1-phosphate (R01818, EC 5.4.2.8). Catalysed by phosphomannomutase: GWO64_001875, GWO64_009095.
3. D-Mannose 1-phosphate <=> GDP-mannose. GTP + D-Mannose 1-phosphate <=> Diphosphate + GDP-mannose (R00885, EC 2.7.7.13). Catalysed by mannose-1-phosphate guanylyltransferase: GWO64_009115.

## Reaction sequence 3
1. alpha-D-Galactose => alpha-D-Galactose 1-phosphate. ATP + alpha-D-Galactose <=> ADP + alpha-D-Galactose 1-phosphate (R01092, EC 2.7.1.6). Catalysed by galactokinase: GWO64_003930, galK (GWO64_009600).
2. alpha-D-Galactose 1-phosphate <=> UDP-alpha-D-galactose. UDP-glucose + alpha-D-Galactose 1-phosphate <=> D-Glucose 1-phosphate + UDP-alpha-D-galactose (R00955, EC 2.7.7.12). Catalysed by UDPglucose--hexose-1-phosphate uridylyltransferase: galT (GWO64_009605).

## Reaction sequence 4
1. UDP-glucose <=> UDP-alpha-D-galactose (R00291, EC 5.1.3.2). Catalysed by UDP-glucose 4-epimerase: galE (GWO64_005205).
2. UDP-alpha-D-galactose <=> UDP-alpha-D-galactofuranose (R00505, EC 5.4.99.9). Catalysed by UDP-galactopyranose mutase: glf (GWO64_011350).

## Reaction sequence 5 (genes listed for only part of it)
1. alpha-D-Glucose => alpha-D-Glucose 6-phosphate. ATP + alpha-D-Glucose <=> ADP + alpha-D-Glucose 6-phosphate (R01786, EC 2.7.1.2). Catalysed by glucokinase: GWO64_004165, GWO64_011100. Alternatively: Polyphosphate + alpha-D-Glucose <=> Polyphosphate + alpha-D-Glucose 6-phosphate (R02189, EC 2.7.1.63). Catalysed by polyphosphate glucokinase: GWO64_005265.
2. alpha-D-Glucose 6-phosphate <=> D-Glucose 1-phosphate. Reaction R00959. No gene is listed for this step.
3. D-Glucose 1-phosphate <=> UDP-glucose. UTP + D-Glucose 1-phosphate <=> Diphosphate + UDP-glucose (R00289, EC 2.7.7.9). Catalysed by UTP--glucose-1-phosphate uridylyltransferase: GWO64_008340.

## Further reactions
- UDP-glucose => UDP-glucuronate. UDP-glucose + H2O + 2 NAD+ <=> UDP-glucuronate + 2 NADH + 2 H+ (R00286, EC 1.1.1.22). Catalysed by UDPglucose 6-dehydrogenase: GWO64_011030.
- D-Glucosamine 6-phosphate => D-Fructose 6-phosphate. D-Glucosamine 6-phosphate + H2O <=> D-Fructose 6-phosphate + Ammonia (R00765, EC 3.5.99.6). Catalysed by glucosamine-6-phosphate deaminase: nagB (GWO64_000145), GWO64_011125.
- N-Acetyl-D-mannosamine 6-phosphate <=> N-Acetyl-D-glucosamine 6-phosphate. N-Acetyl-D-glucosamine 6-phosphate <=> N-Acetyl-D-mannosamine 6-phosphate (R02087, EC 5.1.3.9). Catalysed by N-acylglucosamine-6-phosphate 2-epimerase: GWO64_011105.
- N-Acetyl-D-glucosamine 6-phosphate => D-Glucosamine 6-phosphate. N-Acetyl-D-glucosamine 6-phosphate + H2O <=> D-Glucosamine 6-phosphate + Acetate (R02059, EC 3.5.1.25). Catalysed by N-acetylglucosamine-6-phosphate deacetylase: GWO64_000140, GWO64_011120.
- N-Acetyl-D-glucosamine => N-Acetyl-D-glucosamine 6-phosphate. Protein N(pi)-phospho-L-histidine + N-Acetyl-D-glucosamine <=> Protein histidine + N-Acetyl-D-glucosamine 6-phosphate (R05199, EC 2.7.1.193). Catalysed by N-acetylglucosamine PTS system EIICBA or EIICB component: GWO64_000150.
- Chitobiose => N-Acetyl-D-glucosamine. Chitobiose + H2O <=> 2 N-Acetyl-D-glucosamine (R00022, EC 3.2.1.52). Catalysed by beta-N-acetylhexosaminidase: GWO64_011145.
- alpha-D-Glucose 6-phosphate <=> beta-D-Fructose 6-phosphate (R02740, EC 5.3.1.9). Catalysed by glucose-6-phosphate isomerase: pgi (GWO64_008470).
- alpha-D-Glucose 6-phosphate <=> D-Fructose 6-phosphate (R13199, EC 5.3.1.9). Catalysed by glucose-6-phosphate isomerase: pgi.
- D-Glucose 1-phosphate => dTDP-glucose. dTTP + D-Glucose 1-phosphate <=> Diphosphate + dTDP-glucose (R02328, EC 2.7.7.24). Catalysed by glucose-1-phosphate thymidylyltransferase: rfbA (GWO64_001250).
- UDP-L-arabinose <=> UDP-L-arabinofuranose (R09009, EC 5.4.99.9). Catalysed by UDP-galactopyranose mutase: glf.
- D-Fructose => D-Fructose 6-phosphate. ATP + D-Fructose <=> ADP + D-Fructose 6-phosphate (R00760, EC 2.7.1.4). Catalysed by fructokinase: GWO64_002195.

Name of this pathway: Amino sugar and nucleotide sugar metabolism - Corynebacterium macginleyi
KEGG pathway cmf00520
Class: Metabolism > Glycan biosynthesis and metabolism

## Modules complete in this genome
- UDP-Gal biosynthesis, Gal => UDP-Gal (M00554)
- UDP-GlcNAc biosynthesis, prokaryotes, Fru-6P => UDP-GlcNAc (M00909)
- UDP-MurNAc biosynthesis, Fru-6P => UDP-MurNAc (M00995)
- UDP-Galf biosynthesis, UDP-Glc => UDP-Galf (M01004)
- GDP-Man biosynthesis, Fru-6P => GDP-Man (M01000)
